Glycogen biosynthesis in Thermothielavioides terrestris NRRL 8126

Class: Glycan biosynthesis. Proteins placed by automatic annotation (unreviewed entries).

Member: glycogen(starch) synthase (EC 2.4.1.11). Genes: THITE_2107582 (G2QUA4)
  [(1->4)-alpha-D-glucosyl](n) + UDP-alpha-D-glucose = [(1->4)-alpha-D-glucosyl](n+1) + UDP + H(+) [RHEA:18549]
Other members. Genes: THITE_2124116 (G2RIB2)
